One subsystem of EMBL GEMs Agrococcus jejuensis DSM 22002, a genome-scale metabolic model of Agrococcus jejuensis DSM 22002: 6 reactions and 3 genes.
The model file names no subsystems; reactions are grouped by the subsystem or pathway that their identifiers have in BiGG, VMH, KEGG or MetaCyc, so a group may be only a fragment of its pathway.

1. Mevalonate kinase  atp, EC 2.7.1.36
   ATP + R Mevalonate => ADP + H+ + R 5 Phosphomevalonate  (cytosol)
   Genes: WP_092506097.1

2. Phosphomevalonate kinase, EC 2.7.4.2
   ATP + R 5 Phosphomevalonate => ADP + R 5 Diphosphomevalonate  (cytosol)
   Genes: WP_092506093.1

3. Diphosphomevalonate decarboxylase, EC 4.1.1.33
   ATP + R 5 Diphosphomevalonate => ADP + CO2 + Isopentenyl diphosphate + Phosphate  (cytosol)
   Genes: WP_092506095.1

4. Mevalonate kinase  ctp, EC 2.7.1.36
   CTP + R Mevalonate => CDP + H+ + R 5 Phosphomevalonate  (cytosol)
   Genes: WP_092506097.1

5. Mevalonate kinase  gtp, EC 2.7.1.36
   GTP + R Mevalonate => GDP + H+ + R 5 Phosphomevalonate  (cytosol)
   Genes: WP_092506097.1

6. Mevalonate kinase  utp, EC 2.7.1.36
   UTP + R Mevalonate => H+ + UDP + R 5 Phosphomevalonate  (cytosol)
   Genes: WP_092506097.1

Subsystem: Sterol Biosynthesis